Regulon: Aqcoe3G034600 targets
Species: Aquilegia coerulea
Database: PlantRegMap
Method: promoter scan with the factor's binding motif, no further support

Genes with the motif in their promoter (274):
Aqcoe7G118500, Aqcoe5G190700, Aqcoe6G320400, Aqcoe2G238600, Aqcoe2G252300, Aqcoe6G124000, Aqcoe6G124100, Aqcoe3G179300, Aqcoe6G204800, Aqcoe1G064900, Aqcoe1G382500, Aqcoe1G279800, Aqcoe5G202600, Aqcoe5G092800, Aqcoe2G111700, Aqcoe2G220400, Aqcoe4G249300, Aqcoe7G027100, Aqcoe7G026400, Aqcoe5G346900, Aqcoe5G345600, Aqcoe5G143400, Aqcoe2G008800, Aqcoe7G083500, Aqcoe4G154900,
Aqcoe3G243600, Aqcoe7G015400, Aqcoe2G070200, Aqcoe7G183600, Aqcoe6G148800, Aqcoe5G431600, Aqcoe5G050900, Aqcoe5G053900, Aqcoe3G378900, Aqcoe5G234200, Aqcoe1G439100, Aqcoe5G000800, Aqcoe5G471900, Aqcoe2G429700, Aqcoe5G187800, Aqcoe5G214900, Aqcoe6G260500, Aqcoe2G422100, Aqcoe2G389100, Aqcoe7G351300, Aqcoe7G140700, Aqcoe2G168100, Aqcoe1G158500, Aqcoe4G033100, Aqcoe3G159100,
Aqcoe6G072200, Aqcoe7G423400, Aqcoe1G191000, Aqcoe6G028800, Aqcoe5G203200, Aqcoe1G228300, Aqcoe5G473700, Aqcoe6G115200, Aqcoe1G393100, Aqcoe4G085100, Aqcoe1G201600, Aqcoe7G312400, Aqcoe1G474800, Aqcoe3G214600, Aqcoe6G165800, Aqcoe5G318600, Aqcoe3G272500, Aqcoe5G329000, Aqcoe3G274100, Aqcoe5G429800, Aqcoe2G119300, Aqcoe2G299500, Aqcoe4G042800, Aqcoe6G063400, Aqcoe1G017600,
Aqcoe3G258900, Aqcoe4G054900, Aqcoe3G226500, Aqcoe1G043800, Aqcoe3G242100, Aqcoe4G151500, Aqcoe5G156500, Aqcoe4G249400, Aqcoe5G413800, Aqcoe2G368100, Aqcoe5G123500, Aqcoe3G022900, Aqcoe1G244800, Aqcoe1G178100, Aqcoe1G068900, Aqcoe5G095500, Aqcoe7G225000, Aqcoe6G173900, Aqcoe5G017100, Aqcoe3G232600, Aqcoe1G191900, Aqcoe1G024300, Aqcoe5G092200, Aqcoe1G033700, Aqcoe3G071400,
Aqcoe3G090600, Aqcoe7G397200, Aqcoe5G096100, Aqcoe4G040100, Aqcoe2G427800, Aqcoe4G117200, Aqcoe1G420900, Aqcoe4G271600, Aqcoe5G053800, Aqcoe0139s0002, Aqcoe5G211100, Aqcoe3G044400, Aqcoe1G359100, Aqcoe2G183300, Aqcoe4G174000, Aqcoe7G322700, Aqcoe2G147100, Aqcoe4G043800, Aqcoe6G218500, Aqcoe4G081200, Aqcoe1G346500, Aqcoe5G254500, Aqcoe3G041400, Aqcoe6G234000, Aqcoe1G301600,
Aqcoe4G302300, Aqcoe7G047100, Aqcoe1G335200, Aqcoe1G385200, Aqcoe3G144700, Aqcoe3G314700, Aqcoe5G267700, Aqcoe3G442800, Aqcoe7G209300, Aqcoe7G041300, Aqcoe6G091900, Aqcoe5G250600, Aqcoe1G160600, Aqcoe4G061500, Aqcoe7G261800, Aqcoe7G073100, Aqcoe5G062600, Aqcoe2G230500, Aqcoe1G264000, Aqcoe4G154800, Aqcoe2G103900, Aqcoe2G303800, Aqcoe3G287200, Aqcoe1G435300, Aqcoe3G357700,
Aqcoe3G144200, Aqcoe3G405600, Aqcoe1G299400, Aqcoe3G389600, Aqcoe1G099300, Aqcoe7G022100, Aqcoe7G027900, Aqcoe5G229800, Aqcoe5G317800, Aqcoe6G146800, Aqcoe1G483400, Aqcoe4G268500, Aqcoe6G045700, Aqcoe4G173100, Aqcoe5G374700, Aqcoe5G407500, Aqcoe4G146400, Aqcoe7G043400, Aqcoe3G194500, Aqcoe6G016400, Aqcoe5G118700, Aqcoe2G227900, Aqcoe1G079300, Aqcoe5G210800, Aqcoe6G050200,
Aqcoe7G000300, Aqcoe5G420200, Aqcoe1G318500, Aqcoe7G414700, Aqcoe2G368000, Aqcoe6G291400, Aqcoe1G401000, Aqcoe2G208800, Aqcoe2G437900, Aqcoe1G134600, Aqcoe6G142000, Aqcoe1G256600, Aqcoe3G067200, Aqcoe3G113100, Aqcoe6G297100, Aqcoe6G073700, Aqcoe6G127600, Aqcoe7G051100, Aqcoe5G285200, Aqcoe4G006000, Aqcoe1G060300, Aqcoe6G064800, Aqcoe6G064400, Aqcoe3G020200, Aqcoe3G398300,
Aqcoe7G357100, Aqcoe1G042800, Aqcoe5G158700, Aqcoe6G060000, Aqcoe1G387300, Aqcoe2G296500, Aqcoe5G347400, Aqcoe4G053500, Aqcoe5G163900, Aqcoe0728s0001, Aqcoe3G428200, Aqcoe4G180400, Aqcoe7G275800, Aqcoe2G081900, Aqcoe5G397500, Aqcoe7G312500, Aqcoe3G352700, Aqcoe6G146600, Aqcoe3G069600, Aqcoe7G048300, Aqcoe3G060100, Aqcoe5G017200, Aqcoe5G270000, Aqcoe3G416800, Aqcoe2G267700,
Aqcoe2G354200, Aqcoe2G149600, Aqcoe7G283400, Aqcoe2G124500, Aqcoe3G412000, Aqcoe5G105900, Aqcoe2G021500, Aqcoe3G233600, Aqcoe3G346900, Aqcoe1G004700, Aqcoe0189s0003, Aqcoe1G162900, Aqcoe6G033500, Aqcoe5G118600, Aqcoe1G155900, Aqcoe5G111100, Aqcoe4G055000, Aqcoe4G049300, Aqcoe4G164100, Aqcoe3G135600, Aqcoe3G384300, Aqcoe3G370800, Aqcoe3G333300, Aqcoe7G301300, Aqcoe2G223200,
Aqcoe7G269600, Aqcoe3G012600, Aqcoe6G197500, Aqcoe3G173800, Aqcoe7G211200, Aqcoe7G322600, Aqcoe2G165500, Aqcoe6G064600, Aqcoe5G090400, Aqcoe1G499600, Aqcoe7G001400, Aqcoe4G013500, Aqcoe4G049200, Aqcoe6G162700, Aqcoe7G263900, Aqcoe6G095200, Aqcoe7G363000, Aqcoe1G279700, Aqcoe2G223100, Aqcoe4G145300, Aqcoe3G428100, Aqcoe7G335200, Aqcoe1G387100, Aqcoe1G436600
